# Galactose metabolism - Thermotoga maritima MSB8
KEGG pathway tmw00052
Organism: Thermotoga maritima MSB8 (Prokaryotes > Bacteria > Thermotogota > Thermotoga)
Genes are placed on KEGG's reference pathway by orthology. The organism may not use every step.
Class: Metabolism > Carbohydrate metabolism

## Galactose degradation, Leloir pathway, galactose => alpha-D-glucose-1P (module M00632, complete in this genome)
1) D-Galactose <=> alpha-D-Galactose (R10619, EC 5.1.3.3). Catalysed by aldose 1-epimerase: THMA_0289.
2) alpha-D-Galactose => alpha-D-Galactose 1-phosphate. ATP + alpha-D-Galactose <=> ADP + alpha-D-Galactose 1-phosphate (R01092, EC 2.7.1.6). Catalysed by galactokinase: THMA_1216.
3) alpha-D-Galactose 1-phosphate + UDP-glucose <=> UDP-alpha-D-galactose + D-Glucose 1-phosphate. UDP-glucose + alpha-D-Galactose 1-phosphate <=> D-Glucose 1-phosphate + UDP-alpha-D-galactose (R00955, EC 2.7.7.12). Catalysed by UDPglucose--hexose-1-phosphate uridylyltransferase: THMA_0918, THMA_1217.
4) UDP-alpha-D-galactose <=> UDP-glucose. UDP-glucose <=> UDP-alpha-D-galactose (R00291, EC 5.1.3.2). Catalysed by UDP-glucose 4-epimerase: THMA_0521.

## Further reactions
D-Tagatose 6-phosphate <=> D-Tagatose 1,6-bisphosphate. D-Tagatose 6-phosphate + ATP <=> D-Tagatose 1,6-bisphosphate + ADP (R03236, EC 2.7.1.11). Catalysed by 6-phosphofructokinase 1: THMA_0216; ATP-dependent phosphofructokinase / diphosphate-dependent phosphofructokinase: THMA_0296.
D-Tagatose 6-phosphate <=> D-Tagatose 1,6-bisphosphate. CTP + D-Tagatose 6-phosphate <=> CDP + D-Tagatose 1,6-bisphosphate (R03237, EC 2.7.1.11). Catalysed by 6-phosphofructokinase 1: THMA_0216.
D-Tagatose 6-phosphate <=> D-Tagatose 1,6-bisphosphate. UTP + D-Tagatose 6-phosphate <=> UDP + D-Tagatose 1,6-bisphosphate (R03238, EC 2.7.1.11). Catalysed by 6-phosphofructokinase 1: THMA_0216.
D-Tagatose 6-phosphate <=> D-Tagatose 1,6-bisphosphate. ITP + D-Tagatose 6-phosphate <=> IDP + D-Tagatose 1,6-bisphosphate (R03239, EC 2.7.1.11). Catalysed by 6-phosphofructokinase 1: THMA_0216.
Lactose => alpha-D-Glucose + D-Galactose. Lactose + H2O <=> alpha-D-Glucose + D-Galactose (R01678, EC 3.2.1.23). Catalysed by beta-galactosidase: THMA_1219.
alpha-D-Glucose <=> alpha-D-Glucose 6-phosphate. ATP + alpha-D-Glucose <=> ADP + alpha-D-Glucose 6-phosphate (R01786, EC 2.7.1.2). Catalysed by glucokinase: THMA_1501.
Galactan => D-Galactose. Galactan + H2O <=> D-Galactose + Galactan (R01105, EC 3.2.1.23). Catalysed by beta-galactosidase: THMA_1219; beta-galactosidase: THMA_0317, THMA_1221.
alpha-D-Galactosyl-(1->3)-1D-myo-inositol <=> D-Galactose + myo-Inositol. alpha-D-Galactosyl-(1->3)-1D-myo-inositol + H2O <=> myo-Inositol + D-Galactose (R01194, EC 3.2.1.22). Catalysed by alpha-galactosidase: THMA_1218.
Raffinose => Sucrose. Raffinose + H2O <=> D-Galactose + Sucrose (R01103, EC 3.2.1.22). Catalysed by alpha-galactosidase: THMA_1218.
Sucrose => D-Glucose + D-Fructose. Sucrose + H2O <=> D-Fructose + D-Glucose (R00801, EC 3.2.1.26). Catalysed by beta-fructofuranosidase: THMA_1443.
Raffinose => Melibiose. Raffinose + H2O <=> Melibiose + D-Fructose (R02410, EC 3.2.1.26). Catalysed by beta-fructofuranosidase: THMA_1443.
Melibiose => D-Galactose + D-Glucose. Melibiose + H2O <=> D-Galactose + D-Glucose (R01101, EC 3.2.1.22). Catalysed by alpha-galactosidase: THMA_1218.
Stachyose => D-Galactose + Raffinose. Stachyose + H2O <=> Raffinose + D-Galactose (R03634, EC 3.2.1.22). Catalysed by alpha-galactosidase: THMA_1218.
Stachyose => D-Gal alpha 1->6D-Gal alpha 1->6D-Glucose. Stachyose + H2O <=> D-Gal alpha 1->6D-Gal alpha 1->6D-Glucose + D-Fructose (R03635, EC 3.2.1.26). Catalysed by beta-fructofuranosidase: THMA_1443.
D-Gal alpha 1->6D-Gal alpha 1->6D-Glucose => Melibiose + D-Galactose. D-Gal alpha 1->6D-Gal alpha 1->6D-Glucose + H2O <=> D-Galactose + Melibiose (R05549, EC 3.2.1.22). Catalysed by alpha-galactosidase: THMA_1218.
3-beta-D-Galactosyl-sn-glycerol <=> Glycerol + D-Galactose. 3-beta-D-Galactosyl-sn-glycerol + H2O <=> D-Galactose + Glycerol (R01104, EC 3.2.1.22). Catalysed by alpha-galactosidase: THMA_1218.
Epimelibiose <=> D-Mannose + D-Galactose. Epimelibiose + H2O <=> D-Mannose + D-Galactose (R01329, EC 3.2.1.22). Catalysed by alpha-galactosidase: THMA_1218.
Melibiitol <=> D-Sorbitol + D-Galactose. Melibiitol + H2O <=> D-Sorbitol + D-Galactose (R02926, EC 3.2.1.22). Catalysed by alpha-galactosidase: THMA_1218.

## Modules complete in this genome
Galactose degradation, Leloir pathway, galactose => alpha-D-glucose-1P (M00632)
UDP-Gal biosynthesis, Gal => UDP-Gal (M00554)
